A KEGG organism pathway
Organism: Dickeya chrysanthemi (Prokaryotes > Bacteria > Enterobacteria > Dickeya)
Derived from the reference map by orthology, which does not show that the pathway is active here.
Only part of this genome's gene assignments is listed here.

## Genes
  Dd1591_3938: serine O-acetyltransferase [K00640; EC 2.3.1.30]
  Dd1591_0158: undecaprenyl-phosphate alpha-N-acetylglucosaminyl 1-phosphatetransferase [K02851; EC 2.7.8.33, 2.7.8.35]

Name of this pathway: Exopolysaccharide biosynthesis - Dickeya chrysanthemi
KEGG pathway dze00543
Class: Metabolism > Glycan biosynthesis and metabolism
